A KEGG organism pathway
Organism: Corynebacterium durum (Prokaryotes > Bacteria > Actinomycetota > Corynebacterium)
Genes are placed on KEGG's reference pathway by orthology. The organism may not use every step.

## Genes
ligA (CDUR_05310): DNA ligase [K01972; EC 6.5.1.2]
dnaE2 (CDUR_08870): DNA polymerase III subunit alpha [K02337; EC 2.7.7.7]
dnaN (CDUR_00010): DNA polymerase III subunit beta [K02338; EC 2.7.7.7]
CDUR_10125: hypothetical protein [K02340; EC 2.7.7.7]
dnaX2 (CDUR_01230): DNA polymerase III subunit tau [K02341; EC 2.7.7.7]
CDUR_00820: DNA polymerase III subunit epsilon [K02342; EC 2.7.7.7]
CDUR_05300: DNA polymerase III subunit epsilon [K02342; EC 2.7.7.7]
polC1 (CDUR_05595): DNA polymerase III PolC-type [K02342; EC 2.7.7.7]
polC2 (CDUR_08805): DNA polymerase III PolC-type [K02342; EC 2.7.7.7]
dnaX1 (CDUR_00785): DNA polymerase III subunit tau [K02343; EC 2.7.7.7]
ssb1 (CDUR_03435): single-strand DNA-binding protein [K03111]
ssb2 (CDUR_10470): single-strand DNA-binding protein [K03111]
ssb3 (CDUR_12845): single-strand DNA-binding protein [K03111]
xseA (CDUR_04565): Exodeoxyribonuclease 7 large subunit [K03601; EC 3.1.11.6]
xseB (CDUR_04560): Exodeoxyribonuclease 7 small subunit [K03602; EC 3.1.11.6]
uvrD2 (CDUR_03175): ATP-dependent DNA helicase UvrD1 [K03657; EC 5.6.2.4]
uvrD3 (CDUR_03190): ATP-dependent DNA helicase UvrD2 [K03657; EC 5.6.2.4]
uvrD4 (CDUR_03895): ATP-dependent DNA helicase UvrD1 [K03657; EC 5.6.2.4]

Name of this pathway: Mismatch repair - Corynebacterium durum
KEGG pathway cdur03430
Class: Genetic Information Processing > Replication and repair
